# Cardio-Renal Syndrome

Organism: Mus musculus
Source: Rat Genome Database disease ontology annotations
Evidence codes: ISO sequence orthology

Condition where a primary dysfunction of either heart or kidney results in failure of the other organ (e.g., HEART FAILURE with worsening RENAL INSUFFICIENCY).

Genes annotated directly (3):
- Havcr1 (hepatitis A virus cellular receptor 1): ISO PMID:22367506 | susceptibility, ISO PMID:23220287
- Mir21a (microRNA 21a): ameliorates, ISO PMID:28760335
- Myocd (myocardin): ISO PMID:30971740 | ameliorates, ISO PMID:30971740

Identifier: DOID:9007325
Synonyms: Cardiorenal Syndrome; Cardio-Renal Syndromes; Cardiorenal Syndromes; Reno Cardiac Syndrome; Renocardiac Syndrome; Reno-Cardiac Syndromes
Parent terms: is a kidney failure; is a syndrome; is a congestive heart failure
